Organism: Rhodococcus gordoniae. Proteins placed by automatic annotation (unreviewed entries).

Member. Genes: pgsA_1 (NCTC13296_00599, A0A379LUN4)
  a CDP-1,2-diacyl-sn-glycerol + 1D-myo-inositol 3-phosphate = a 1,2-diacyl-sn-glycero-3-phospho-(1D-myo-inositol-3-phosphate) + CMP + H(+) [RHEA:60504]
  1,2-di-(9Z-octadecenoyl)-sn-glycero-3-cytidine-5'-diphosphate + 1D-myo-inositol 3-phosphate = 1,2-di-(9Z-octadecenoyl)-sn-glycero-3-phospho-(1D-myo-inositol-3-phosphate) + CMP + H(+) [RHEA:61216]

Pathway: phosphatidylinositol phosphate biosynthesis (phospholipid metabolism) in Rhodococcus gordoniae.
